Beta oxidation of unsaturated fatty acids (n-9) (peroxisomal) in Pongo abelii
Subsystem of 9601 (GEMsforTrophicLevels), a genome-scale metabolic model of Pongo abelii. It holds 38 reactions and 8 genes.

1. Acyl Coenzyme A Oxidase (HMR_3326), EC 1.3.3.6
   hexacosenoyl-CoA + O2 → H2O2 + trans,cis-2,17-hexacosadienoyl-CoA  (peroxisome)
   Genes: ACOX1 or ACOX3

2. Enoyl Coenzyme A Hydratase (HMR_3327), EC 4.2.1.17
   H2O + trans,cis-2,17-hexacosadienoyl-CoA → 3(S)-hydroxy-hexacosenoyl-CoA  (peroxisome)
   Genes: HADHA and EHHADH and ECI2

3. 3-Hydroxyacyl Coenzyme A Dehydrogenase (HMR_3328), EC 1.1.1.35, 1.1.1.211
   3(S)-hydroxy-hexacosenoyl-CoA + NAD+ → 3-oxo-hexacosenoyl-CoA + H+ + NADH  (peroxisome)
   Genes: ACAA1 and EHHADH and HSD17B4

4. Acetyl Coenzyme A C-Acyltransferase (HMR_3329), EC 2.3.1.16
   3-oxo-hexacosenoyl-CoA + CoA → (15Z)-tetracosenoyl-CoA + acetyl-CoA  (peroxisome)
   Genes: MYO5B and ACAA1

5. Acyl Coenzyme A Oxidase (HMR_3330), EC 1.3.3.6
   (15Z)-tetracosenoyl-CoA + O2 → H2O2 + trans,cis-2,15-tetracosadienoyl-CoA  (peroxisome)
   Genes: ACOX1 or ACOX3

6. Enoyl Coenzyme A Hydratase (HMR_3331), EC 4.2.1.17
   H2O + trans,cis-2,15-tetracosadienoyl-CoA → 3(S)-hydroxy-cis-15-tetracosaenoyl-CoA  (peroxisome)
   Genes: HADHA and EHHADH and ECI2

7. 3-Hydroxyacyl Coenzyme A Dehydrogenase (HMR_3332), EC 1.1.1.35, 1.1.1.211
   3(S)-hydroxy-cis-15-tetracosaenoyl-CoA + NAD+ → 3-oxo-cis-15-tetracosaenoyl-CoA + H+ + NADH  (peroxisome)
   Genes: ACAA1 and EHHADH and HSD17B4

8. Acetyl Coenzyme A C-Acyltransferase (HMR_3333), EC 2.3.1.16
   3-oxo-cis-15-tetracosaenoyl-CoA + CoA → (13Z)-docosenoyl-CoA + acetyl-CoA  (peroxisome)
   Genes: MYO5B and ACAA1

9. Acyl Coenzyme A Oxidase (HMR_3334), EC 1.3.3.6
   (13Z)-docosenoyl-CoA + O2 → H2O2 + trans,cis-2,13-docosadienoyl-CoA  (peroxisome)
   Genes: ACOX1 or ACOX3

10. Enoyl Coenzyme A Hydratase (HMR_3335), EC 4.2.1.17
   H2O + trans,cis-2,13-docosadienoyl-CoA → 3(S)-hydroxy-13-cis-docosenoyl-CoA  (peroxisome)
   Genes: HADHA and EHHADH and ECI2

11. 3-Hydroxyacyl Coenzyme A Dehydrogenase (HMR_3336), EC 1.1.1.35, 1.1.1.211
   3(S)-hydroxy-13-cis-docosenoyl-CoA + NAD+ → 3-oxo-13cis-docosenoyl-CoA + H+ + NADH  (peroxisome)
   Genes: ACAA1 and EHHADH and HSD17B4

12. Acetyl Coenzyme A C-Acyltransferase (HMR_3337), EC 2.3.1.16
   3-oxo-13cis-docosenoyl-CoA + CoA → (11Z)-eicosenoyl-CoA + acetyl-CoA  (peroxisome)
   Genes: MYO5B and ACAA1

13. Acyl Coenzyme A Oxidase (HMR_3338), EC 1.3.3.6
   (11Z)-eicosenoyl-CoA + O2 → H2O2 + trans,cis-2,11-eicosadienoyl-CoA  (peroxisome)
   Genes: ACOX1 or ACOX3

14. Enoyl Coenzyme A Hydratase (HMR_3339), EC 4.2.1.17
   H2O + trans,cis-2,11-eicosadienoyl-CoA → 3(S)-hydroxy-11-cis-eicosenoyl-CoA  (peroxisome)
   Genes: HADHA and EHHADH and ECI2

15. 3-Hydroxyacyl Coenzyme A Dehydrogenase (HMR_3340), EC 1.1.1.35, 1.1.1.211
   3(S)-hydroxy-11-cis-eicosenoyl-CoA + NAD+ → 3-oxo-11-cis-eicosenoyl-CoA + H+ + NADH  (peroxisome)
   Genes: ACAA1 and EHHADH and HSD17B4

16. Acetyl Coenzyme A C-Acyltransferase (HMR_3341), EC 2.3.1.16
   3-oxo-11-cis-eicosenoyl-CoA + CoA → acetyl-CoA + oleoyl-CoA  (peroxisome)
   Genes: MYO5B and ACAA1

17. Acyl Coenzyme A Oxidase (HMR_3342), EC 1.3.3.6
   O2 + oleoyl-CoA → H2O2 + trans,cis-octadeca-2,9-dienoyl-CoA  (peroxisome)
   Genes: ACOX1 or ACOX3

18. Enoyl Coenzyme A Hydratase (HMR_3343), EC 4.2.1.17
   H2O + trans,cis-octadeca-2,9-dienoyl-CoA → (S)-3-hydroxyoleyleoyl-CoA  (peroxisome)
   Genes: HADHA and EHHADH and ECI2

19. 3-Hydroxyacyl Coenzyme A Dehydrogenase (HMR_3344), EC 1.1.1.35, 1.1.1.211
   (S)-3-hydroxyoleyleoyl-CoA + NAD+ → 3-oxooleoyl-CoA + H+ + NADH  (peroxisome)
   Genes: ACAA1 and EHHADH and HSD17B4

20. Acetyl Coenzyme A C-Acyltransferase (HMR_3345), EC 2.3.1.16
   3-oxooleoyl-CoA + CoA → 7-hexadecenoyl-CoA + acetyl-CoA  (peroxisome)
   Genes: MYO5B and ACAA1

21. Acyl Coenzyme A Oxidase (HMR_3346), EC 1.3.3.6
   7-hexadecenoyl-CoA + O2 → H2O2 + trans,cis-hexadeca-2,7-dienoyl-CoA  (peroxisome)
   Genes: ACOX1 or ACOX3
   Evidence: PMID 1047780, 8973539, 11135616

22. Enoyl Coenzyme A Hydratase (HMR_3347), EC 4.2.1.17
   H2O + trans,cis-hexadeca-2,7-dienoyl-CoA → (S)-3-hydroxy-7-hexadecenoyl-CoA  (peroxisome)
   Genes: HADHA and EHHADH and ECI2
   Evidence: PMID 9920399, 10407780, 9568246, 7923814

23. 3-Hydroxyacyl Coenzyme A Dehydrogenase (HMR_3348), EC 1.1.1.35, 1.1.1.211
   (S)-3-hydroxy-7-hexadecenoyl-CoA + NAD+ → 3-oxo-7-hexadecenoyl-CoA + H+ + NADH  (peroxisome)
   Genes: ACAA1 and EHHADH and HSD17B4
   Evidence: PMID 7923814, 8319713, 11427448, 9920399

24. Acetyl Coenzyme A C-Acyltransferase (HMR_3349), EC 2.3.1.16
   3-oxo-7-hexadecenoyl-CoA + CoA → 5-tetradecenoyl-CoA + acetyl-CoA  (peroxisome)
   Genes: MYO5B and ACAA1
   Evidence: PMID 7923814, 9920399, 9568246

25. Acyl Coenzyme A Oxidase (HMR_3350), EC 1.3.3.6
   5-tetradecenoyl-CoA + O2 → H2O2 + trans,cis-myristo-2,5-dienoyl-CoA  (peroxisome)
   Genes: ACOX1 or ACOX3
   Evidence: PMID 1047780, 8973539, 11135616

26. Enoyl Coenzyme A Hydratase (HMR_3351), EC 4.2.1.17
   H2O + trans,cis-myristo-2,5-dienoyl-CoA → cis-(3S)-hydroxytetradec-5-enoyl-CoA  (peroxisome)
   Genes: HADHA and EHHADH and ECI2
   Evidence: PMID 9568246, 7923814, 9920399, 10407780

27. 3-Hydroxyacyl Coenzyme A Dehydrogenase (HMR_3352), EC 1.1.1.35, 1.1.1.211
   cis-(3S)-hydroxytetradec-5-enoyl-CoA + NAD+ → 3-oxomyrist-5-enoyl-CoA + H+ + NADH  (peroxisome)
   Genes: ACAA1 and EHHADH and HSD17B4
   Evidence: PMID 8319713, 11427448, 9920399, 7923814

28. Acetyl Coenzyme A C-Acyltransferase (HMR_3353), EC 2.3.1.16
   3-oxomyrist-5-enoyl-CoA + CoA → (3Z)-dodecenoyl-CoA + acetyl-CoA  (peroxisome)
   Genes: MYO5B and ACAA1
   Evidence: PMID 9920399, 9568246, 7923814

29. HMR_3355, EC 5.3.3.8
   (2E)-dodecenoyl-CoA ⇌ (3Z)-dodecenoyl-CoA  (peroxisome)
   Genes: HADHA and EHHADH and ECI2
   Evidence: PMID 8486162

30. HMR_3364, EC 1.3.3.6
   O2 + palmitoleoyl-CoA → H2O2 + trans,cis-hexadeca-2,9-dienoyl-CoA  (peroxisome)
   Genes: ACOX1 or ACOX3
   Evidence: PMID 1047780, 8973539, 11135616

31. HMR_3365, EC 4.2.1.17
   H2O + trans,cis-hexadeca-2,9-dienoyl-CoA → (S)-3-hydroxypalmitoleoyl-CoA  (peroxisome)
   Genes: HADHA and EHHADH and ECI2
   Evidence: PMID 9920399, 10407780, 9568246, 7923814

32. HMR_3367, EC 1.1.1.35, 1.1.1.211
   (S)-3-hydroxypalmitoleoyl-CoA + NAD+ → 3-oxopalmitoleoyl-CoA + H+ + NADH  (peroxisome)
   Genes: ACAA1 and EHHADH and HSD17B4
   Evidence: PMID 7923814, 8319713, 11427448, 9920399

33. HMR_3368, EC 2.3.1.16
   3-oxopalmitoleoyl-CoA + CoA → (7Z)-tetradecenoyl-CoA + acetyl-CoA  (peroxisome)
   Genes: MYO5B and ACAA1
   Evidence: PMID 7923814, 9920399, 9568246

34. HMR_3369, EC 1.3.3.6
   (7Z)-tetradecenoyl-CoA + O2 → H2O2 + trans,cis-myristo-2,7-dienoyl-CoA  (peroxisome)
   Genes: ACOX1 or ACOX3
   Evidence: PMID 1047780, 8973539, 11135616

35. HMR_3370, EC 4.2.1.17
   H2O + trans,cis-myristo-2,7-dienoyl-CoA → cis-(3S)-hydroxytetradec-7-enoyl-CoA  (peroxisome)
   Genes: HADHA and EHHADH and ECI2
   Evidence: PMID 9568246, 7923814, 9920399, 10407780

36. HMR_3372, EC 1.1.1.35, 1.1.1.211
   cis-(3S)-hydroxytetradec-7-enoyl-CoA + NAD+ → 3-oxomyrist-7-enoyl-CoA + H+ + NADH  (peroxisome)
   Genes: ACAA1 and EHHADH and HSD17B4
   Evidence: PMID 8319713, 11427448, 9920399, 7923814

37. HMR_3373, EC 2.3.1.16
   3-oxomyrist-7-enoyl-CoA + CoA → (5Z)-dodecenoyl-CoA + acetyl-CoA  (peroxisome)
   Genes: MYO5B and ACAA1
   Evidence: PMID 9920399, 9568246, 7923814

38. HMR_3375, EC 5.3.3.8
   (2E)-dodecenoyl-CoA ⇌ (5Z)-dodecenoyl-CoA  (peroxisome)
   Genes: HADHA and EHHADH and ECI2